Asparagine degradation I

Organism: Oryza longistaminata
Source: Plant Reactome R-OLO-1119393; GO: obsolete L-asparagine catabolic process via L-aspartate (GO:0033345)

Inferred computationally, by protein orthology, from the curated rice pathway; names of forms and residue numbers follow that pathway's proteins.

Part of: Amino acid catabolism

Steps in order:

1. Asparaginase
Equation: H2O + L-Asn → L-Asp + NH3
Location: cytosol
Enzyme or catalyst: asparaginase, asparaginase activity (EC 3.5.1.1)
Where:
  L-Asn = L-asparagine zwitterion
  L-Asp = L-aspartate(1-)
  asparaginase = any of KN538681.1_FG145, KN540032.1_FG002
Leads to: step 2
Leads on, in another pathway, to: Aspartate aminotransferase (in Aspartate biosynthesis I); Conversion of L-Glu to L-Asp (in Asparagine biosynthesis)

2. Aspartate aminotransferase
Equation: L-Asp + 2OG → L-Glu + OA
Location: cytosol
Where:
  2OG = 2-oxoglutarate(2-)
  L-Glu = L-glutamate(1-)
  OA = oxaloacetate(2-)

Genes (2): KN538681.1_FG145, KN540032.1_FG002